# maker-scaffold4509-snap-gene-0.32 targets

Organism: Eragrostis tef
Source: PlantRegMap
Method: promoter scan with the factor's binding motif, no further support

Genes with the motif in their promoter (230):
augustus_masked-C8328457-abinit-gene-0.0 augustus_masked-C8395629-abinit-gene-0.0 augustus_masked-C8405927-abinit-gene-0.0 augustus_masked-C8548343-abinit-gene-0.0 augustus_masked-scaffold105-abinit-gene-6.8 augustus_masked-scaffold1182-abinit-gene-0.7 augustus_masked-scaffold1934-abinit-gene-0.7 augustus_masked-scaffold2509-abinit-gene-0.10 augustus_masked-scaffold2557-abinit-gene-0.2 augustus_masked-scaffold2649-abinit-gene-0.4 augustus_masked-scaffold2814-abinit-gene-0.6 augustus_masked-scaffold3896-abinit-gene-0.6 augustus_masked-scaffold4033-abinit-gene-0.8 augustus_masked-scaffold4779-abinit-gene-0.2 augustus_masked-scaffold48-abinit-gene-1.4 augustus_masked-scaffold4836-abinit-gene-0.8 augustus_masked-scaffold5051-abinit-gene-1.0 augustus_masked-scaffold6238-abinit-gene-0.5 augustus_masked-scaffold699-abinit-gene-1.9 augustus_masked-scaffold750-abinit-gene-0.4 maker-C8411301-augustus-gene-0.2 maker-scaffold1028-augustus-gene-2.35 maker-scaffold1044-snap-gene-0.40 maker-scaffold105-snap-gene-2.62 maker-scaffold1064-augustus-gene-3.13
maker-scaffold10967-snap-gene-0.21 maker-scaffold10974-snap-gene-0.30 maker-scaffold11-snap-gene-0.19 maker-scaffold11187-augustus-gene-0.18 maker-scaffold1138-snap-gene-0.35 maker-scaffold1142-augustus-gene-0.37 maker-scaffold11676-snap-gene-0.30 maker-scaffold11940-snap-gene-0.17 maker-scaffold1235-augustus-gene-1.13 maker-scaffold1236-augustus-gene-0.43 maker-scaffold126-snap-gene-2.11 maker-scaffold12892-augustus-gene-0.40 maker-scaffold12892-snap-gene-0.43 maker-scaffold1302-snap-gene-2.44 maker-scaffold1314-snap-gene-3.59 maker-scaffold13740-snap-gene-0.20 maker-scaffold1493-augustus-gene-1.32 maker-scaffold1504-snap-gene-0.33 maker-scaffold15182-snap-gene-0.13 maker-scaffold1550-augustus-gene-1.16 maker-scaffold1604-augustus-gene-2.21 maker-scaffold1630-augustus-gene-0.29 maker-scaffold1636-augustus-gene-2.32 maker-scaffold1654-snap-gene-0.36 maker-scaffold1664-augustus-gene-0.46
maker-scaffold167-snap-gene-0.21 maker-scaffold176-augustus-gene-0.34 maker-scaffold1769-augustus-gene-1.19 maker-scaffold1820-snap-gene-0.51 maker-scaffold1849-augustus-gene-1.45 maker-scaffold1906-augustus-gene-2.38 maker-scaffold19081-augustus-gene-0.14 maker-scaffold1910-snap-gene-1.15 maker-scaffold1915-augustus-gene-1.37 maker-scaffold19358-augustus-gene-0.2 maker-scaffold1952-snap-gene-1.13 maker-scaffold1972-snap-gene-0.37 maker-scaffold203-snap-gene-0.38 maker-scaffold21-augustus-gene-4.46 maker-scaffold214-snap-gene-1.48 maker-scaffold2189-augustus-gene-0.21 maker-scaffold2211-snap-gene-0.6 maker-scaffold2300-snap-gene-0.51 maker-scaffold2301-snap-gene-1.60 maker-scaffold2301-snap-gene-2.53 maker-scaffold2306-snap-gene-0.22 maker-scaffold2369-augustus-gene-1.33 maker-scaffold2372-augustus-gene-2.35 maker-scaffold2380-snap-gene-0.40 maker-scaffold2391-augustus-gene-0.25
maker-scaffold2408-snap-gene-0.28 maker-scaffold253-augustus-gene-0.12 maker-scaffold2536-augustus-gene-0.34 maker-scaffold2566-augustus-gene-1.60 maker-scaffold2602-augustus-gene-0.35 maker-scaffold2616-augustus-gene-2.29 maker-scaffold269-augustus-gene-1.29 maker-scaffold2714-snap-gene-0.46 maker-scaffold2727-augustus-gene-0.33 maker-scaffold2854-augustus-gene-0.33 maker-scaffold2854-augustus-gene-0.36 maker-scaffold2857-augustus-gene-0.26 maker-scaffold2894-augustus-gene-1.33 maker-scaffold2938-snap-gene-2.20 maker-scaffold297-augustus-gene-1.40 maker-scaffold2975-snap-gene-2.38 maker-scaffold2991-snap-gene-0.40 maker-scaffold3007-snap-gene-0.27 maker-scaffold3108-snap-gene-0.40 maker-scaffold3167-augustus-gene-1.51 maker-scaffold3196-augustus-gene-1.31 maker-scaffold3251-augustus-gene-0.7 maker-scaffold3265-augustus-gene-0.30 maker-scaffold3306-snap-gene-1.54 maker-scaffold3333-snap-gene-2.21
maker-scaffold3346-snap-gene-0.23 maker-scaffold3468-augustus-gene-0.38 maker-scaffold3488-snap-gene-0.36 maker-scaffold352-augustus-gene-0.30 maker-scaffold355-augustus-gene-0.28 maker-scaffold3560-augustus-gene-0.41 maker-scaffold36-augustus-gene-0.33 maker-scaffold3705-augustus-gene-3.47 maker-scaffold3705-snap-gene-2.53 maker-scaffold3716-snap-gene-1.31 maker-scaffold3746-augustus-gene-0.19 maker-scaffold3805-snap-gene-1.24 maker-scaffold3813-snap-gene-1.15 maker-scaffold3889-augustus-gene-0.28 maker-scaffold3920-snap-gene-0.22 maker-scaffold3993-snap-gene-0.12 maker-scaffold4053-augustus-gene-1.28 maker-scaffold4205-snap-gene-0.32 maker-scaffold4231-augustus-gene-0.20 maker-scaffold4324-snap-gene-0.32 maker-scaffold4350-snap-gene-0.22 maker-scaffold4359-augustus-gene-1.35 maker-scaffold4377-augustus-gene-0.26 maker-scaffold438-snap-gene-1.18 maker-scaffold4453-snap-gene-0.42
maker-scaffold4537-snap-gene-0.29 maker-scaffold4546-snap-gene-0.47 maker-scaffold4569-augustus-gene-1.18 maker-scaffold4608-augustus-gene-0.36 maker-scaffold4655-snap-gene-0.52 maker-scaffold4742-augustus-gene-0.42 maker-scaffold48-augustus-gene-1.44 maker-scaffold4809-snap-gene-0.14 maker-scaffold4809-snap-gene-0.15 maker-scaffold4826-snap-gene-0.35 maker-scaffold4836-augustus-gene-0.32 maker-scaffold489-augustus-gene-0.34 maker-scaffold4910-snap-gene-1.36 maker-scaffold51-snap-gene-2.38 maker-scaffold5140-augustus-gene-0.25 maker-scaffold521-augustus-gene-0.23 maker-scaffold5312-snap-gene-0.16 maker-scaffold5342-snap-gene-0.28 maker-scaffold5399-augustus-gene-0.29 maker-scaffold5427-snap-gene-0.10 maker-scaffold553-snap-gene-0.29 maker-scaffold5643-snap-gene-0.26 maker-scaffold5655-snap-gene-0.42 maker-scaffold568-snap-gene-0.47 maker-scaffold5695-augustus-gene-0.35
maker-scaffold5753-augustus-gene-1.36 maker-scaffold5889-augustus-gene-0.25 maker-scaffold589-augustus-gene-1.15 maker-scaffold599-augustus-gene-0.44 maker-scaffold599-snap-gene-0.50 maker-scaffold6024-augustus-gene-0.22 maker-scaffold6048-augustus-gene-0.30 maker-scaffold6048-augustus-gene-1.33 maker-scaffold6153-augustus-gene-0.41 maker-scaffold6196-augustus-gene-0.23 maker-scaffold6201-augustus-gene-0.23 maker-scaffold6238-augustus-gene-0.33 maker-scaffold630-augustus-gene-3.36 maker-scaffold6464-snap-gene-0.1 maker-scaffold6562-augustus-gene-0.13 maker-scaffold6654-augustus-gene-0.20 maker-scaffold6736-snap-gene-0.27 maker-scaffold6753-augustus-gene-0.37 maker-scaffold6829-augustus-gene-0.38 maker-scaffold6887-snap-gene-0.36 maker-scaffold7004-augustus-gene-0.5 maker-scaffold7085-augustus-gene-1.17 maker-scaffold7109-snap-gene-0.33 maker-scaffold7268-augustus-gene-0.46 maker-scaffold7356-augustus-gene-0.39
maker-scaffold7419-augustus-gene-0.22 maker-scaffold7587-snap-gene-0.33 maker-scaffold7726-snap-gene-0.12 maker-scaffold782-snap-gene-1.35 maker-scaffold7943-snap-gene-0.25 maker-scaffold8129-augustus-gene-0.16 maker-scaffold823-snap-gene-0.10 maker-scaffold827-snap-gene-0.43 maker-scaffold8360-snap-gene-0.32 maker-scaffold8403-augustus-gene-0.28 maker-scaffold8404-snap-gene-0.43 maker-scaffold8541-augustus-gene-0.11 maker-scaffold8810-augustus-gene-0.37 maker-scaffold8810-snap-gene-0.48 maker-scaffold8825-snap-gene-0.45 maker-scaffold883-snap-gene-4.53 maker-scaffold8859-snap-gene-0.34 maker-scaffold8964-augustus-gene-0.30 maker-scaffold919-snap-gene-0.27 maker-scaffold933-snap-gene-0.44 maker-scaffold9480-augustus-gene-0.20 maker-scaffold9516-augustus-gene-0.53 maker-scaffold954-augustus-gene-0.42 snap_masked-scaffold10442-abinit-gene-0.3 snap_masked-scaffold1101-abinit-gene-1.28
snap_masked-scaffold11778-abinit-gene-0.8 snap_masked-scaffold1182-abinit-gene-0.22 snap_masked-scaffold12965-abinit-gene-0.3 snap_masked-scaffold1327-abinit-gene-5.17 snap_masked-scaffold1479-abinit-gene-0.12 snap_masked-scaffold172-abinit-gene-1.6 snap_masked-scaffold1905-abinit-gene-0.25 snap_masked-scaffold1996-abinit-gene-0.24 snap_masked-scaffold2037-abinit-gene-0.29 snap_masked-scaffold2252-abinit-gene-0.25 snap_masked-scaffold2628-abinit-gene-0.15 snap_masked-scaffold2698-abinit-gene-0.15 snap_masked-scaffold2964-abinit-gene-1.26 snap_masked-scaffold313-abinit-gene-0.11 snap_masked-scaffold3210-abinit-gene-1.22 snap_masked-scaffold3250-abinit-gene-1.8 snap_masked-scaffold3406-abinit-gene-0.12 snap_masked-scaffold4-abinit-gene-1.30 snap_masked-scaffold4734-abinit-gene-0.10 snap_masked-scaffold5660-abinit-gene-0.24 snap_masked-scaffold5772-abinit-gene-0.10 snap_masked-scaffold6704-abinit-gene-0.3 snap_masked-scaffold6740-abinit-gene-0.19 snap_masked-scaffold781-abinit-gene-3.26 snap_masked-scaffold7874-abinit-gene-0.21
snap_masked-scaffold80-abinit-gene-0.17 snap_masked-scaffold8105-abinit-gene-0.11 snap_masked-scaffold8204-abinit-gene-0.7 snap_masked-scaffold8623-abinit-gene-0.20 snap_masked-scaffold9586-abinit-gene-0.9
